A KEGG organism pathway
Organism: Hydrogenobaculum sp. Y04AAS1 (Prokaryotes > Bacteria > Aquificota > Hydrogenobaculum)
Genes are placed on KEGG's reference pathway by orthology. The organism may not use every step.

## Interactions and regulation (reference wiring, genes placed by orthology)
* Key: -> activation, -| inhibition, => induced expression, =| repressed expression, --- binding, -+- dissociation, ..> indirect effect, -/- lost interaction, ... state change.
* HY04AAS1_1344 [iscS] -> HY04AAS1_1085 [tusA]
* HY04AAS1_0115 [moaD]/HY04AAS1_0669 [moaD] --- HY04AAS1_1380 [moeB]
* HY04AAS1_0115 [moaD]/HY04AAS1_0669 [moaD] -> HY04AAS1_1558 [MOCS2B]
* HY04AAS1_1344 [iscS] -> HY04AAS1_1380 [moeB]

## Genes
* HY04AAS1_1344: aminotransferase class V [K04487; EC 2.8.1.7]
* HY04AAS1_1085: SirA family protein [K04085; EC 2.8.1.-]
* HY04AAS1_0363: tRNA (5-methylaminomethyl-2-thiouridylate)-methyltransferase [K00566; EC 2.8.1.13]
* HY04AAS1_0405: thiamine biosynthesis protein [K00566; EC 2.8.1.13]
* HY04AAS1_1558: molybdopterin biosynthesis MoaE protein [K03635; EC 2.8.1.12]
* HY04AAS1_1559: Radical SAM domain protein [K03639; EC 4.1.99.22]
* HY04AAS1_0115: MoaD family protein [K03636]
* HY04AAS1_0669: molybdopterin converting factor, small subunit [K03636]
* HY04AAS1_1380: UBA/THIF-type NAD/FAD binding protein [K21029; EC 2.7.7.80]
* HY04AAS1_0133: molybdenum cofactor biosynthesis protein C [K03637; EC 4.6.1.17]
* HY04AAS1_1142: thiamine biosynthesis protein ThiS [K03154]

The pathway described above: Sulfur relay system - Hydrogenobaculum sp. Y04AAS1
KEGG pathway hya04122
Class: Genetic Information Processing > Folding, sorting and degradation
